# UNC5C
Organism: Homo sapiens
Evidence: text mining, prediction, high-throughput screens or automatic expansion of pathway diagrams; not curated as such by hand
Identifier: O95185
Protein name: Netrin receptor UNC5C

Text-mined or predicted regulation:
PAX6 (Paired box protein Pax-6) induces transcription of UNC5C [ExTRI; PMID 10409504]
Transcription factors without a cited paper, each regulates transcription of UNC5C: BMAL1, ELF3, EOMES, FOXA2, HNF1B, KLF3, MYCN, ONECUT1, PBX3, PDX1, RARA, SIX2, SMAD3, SMAD4, TEAD4, TWIST1, XBP1 [ReMap, DoRothEA confidence D]; CEBPA, CTCF, EGR1, ESR1, FOS, PRDM14, RUNX1, SOX2, STAT1, TFAP2C [PAZAR, DoRothEA confidence D]; FOXA1, GATA2, GATA3 [PAZAR, ReMap, DoRothEA confidence B]; SOX10 [HOCOMOCO, ReMap, DoRothEA confidence C]
Phosphorylation at Tyr449 by SRC [Reactome]
Phosphorylation at Tyr454 by SRC [Reactome]
Phosphorylation at Tyr568 by SRC [Reactome]
Phosphorylation at Tyr649 by SRC [Reactome]
Phosphorylation at Tyr667 by SRC [Reactome]